Coenzyme A biosynthesis in Hippea maritima DSM 10411

Class: Cofactor biosynthesis. Proteins placed by automatic annotation (unreviewed entries).

Sub-pathway: CoA from (R)-pantothenate
Step 1 of 5: pantothenate kinase (EC 2.7.1.33). Genes: coaX (Hipma_0866, F2LVQ2)
  (R)-pantothenate + ATP = (R)-4'-phosphopantothenate + ADP + H(+) [RHEA:16373]
Step 3 of 5: phosphopantothenoylcysteine decarboxylase (EC 4.1.1.36); phosphopantothenate--cysteine ligase (CTP) (EC 6.3.2.5). Genes: coaBC (Hipma_1492, F2LTS2)
  N-[(R)-4-phosphopantothenoyl]-L-cysteine + H(+) = (R)-4'-phosphopantetheine + CO2 [RHEA:16793]
  (R)-4'-phosphopantothenate + L-cysteine + CTP = N-[(R)-4-phosphopantothenoyl]-L-cysteine + CMP + diphosphate + H(+) [RHEA:19397]
Step 4 of 5: pantetheine-phosphate adenylyltransferase (EC 2.7.7.3). Genes: coaD (Hipma_1026, F2LW58)
  (R)-4'-phosphopantetheine + ATP + H(+) = 3'-dephospho-CoA + diphosphate [RHEA:19801]
Step 5 of 5: dephospho-CoA kinase (EC 2.7.1.24). Genes: coaE (Hipma_1570, F2LU63)
  3'-dephospho-CoA + ATP = ADP + CoA + H(+) [RHEA:18245]
